NAD(+) biosynthesis in Pseudaestuariivita atlantica

Class: Cofactor biosynthesis. Proteins placed by automatic annotation (unreviewed entries).

Sub-pathway: nicotinate D-ribonucleotide from nicotinate
Step 1 of 1: nicotinate phosphoribosyltransferase (EC 6.3.4.21). Genes: pncB (ATO11_11625, A0A0L1JQ13)
  5-phospho-alpha-D-ribose 1-diphosphate + nicotinate + ATP + H2O = nicotinate beta-D-ribonucleotide + ADP + phosphate + diphosphate [RHEA:36163]

Sub-pathway: deamido-NAD(+) from nicotinate D-ribonucleotide
Step 1 of 1: nicotinate-nucleotide adenylyltransferase (EC 2.7.7.18). Genes: nadD (ATO11_08215, A0A0L1JRY1)
  nicotinate beta-D-ribonucleotide + ATP + H(+) = deamido-NAD(+) + diphosphate [RHEA:22860]

Sub-pathway: NAD(+) from deamido-NAD(+) (L-Gln route)
Step 1 of 1: NAD(+) synthase (glutamine-hydrolyzing) (EC 6.3.5.1). Genes: nadE (ATO11_09050, A0A0L1JRH0)
  deamido-NAD(+) + L-glutamine + ATP + H2O = L-glutamate + AMP + diphosphate + NAD(+) + H(+) [RHEA:24384]

Sub-pathway: quinolinate from L-kynurenine
Step 2 of 3: kynureninase (EC 3.7.1.3). Genes: ATO11_06175 (A0A0L1JT61)
  L-kynurenine + H2O = anthranilate + L-alanine + H(+) [RHEA:16813]
  3-hydroxy-L-kynurenine + H2O = 3-hydroxyanthranilate + L-alanine + H(+) [RHEA:25143]
